Pyrimidine salvage in Methylomusa anaerophila MMFC1

Genome GCF_003966895.1 (Negativicutes); 7 of 11 orthologous groups present.

- Cdd, Cytidine deaminase (COG0295; EC 3.5.4.5): MAMMFC1_RS17240 (WP_126309714.1, 135 aa)
  (1) cytidine + H2O + H(+) = uridine + NH4(+). (2) 2'-deoxycytidine + H2O + H(+) = 2'-deoxyuridine + NH4(+)
- SsnA, Cytosine deaminase (COG0402; EC 3.5.4.1): MAMMFC1_RS18630 (WP_126309946.1, 429 aa)
  cytosine + H2O + H(+) = uracil + NH4(+)
- Upp, Uracil phosphoribosyltransferase (COG0035; EC 2.4.2.9): MAMMFC1_RS10760 (WP_126308514.1, 208 aa)
  UMP + diphosphate = 5-phospho-alpha-D-ribose 1-diphosphate + uracil
- PyrR, Uracil phosphoribosyltransferase (COG2065; EC 2.4.2.9): MAMMFC1_RS18355 (WP_162499708.1, 184 aa)
  UMP + diphosphate = 5-phospho-alpha-D-ribose 1-diphosphate + uracil
- Udk, Uridine kinase (COG0572; EC 2.7.1.48): MAMMFC1_RS16485 (WP_126309586.1, 554 aa)
  (1) uridine + ATP = UMP + ADP + H(+). (2) cytidine + ATP = CMP + ADP + H(+)
- DeoA, Thymidine phosphorylase (COG0213; EC 2.4.2.4): MAMMFC1_RS17970 (WP_126309830.1, 443 aa)
  thymidine + phosphate = 2-deoxy-alpha-D-ribose 1-phosphate + thymine
- NrdA, Ribonucleotide reductase alpha subunit (COG0209; EC 1.17.4.1): MAMMFC1_RS16715 (WP_126309628.1, 573 aa)
  a 2'-deoxyribonucleoside 5'-diphosphate + [thioredoxin]-disulfide + H2O = a ribonucleoside 5'-diphosphate + [thioredoxin]-dithiol
Not found in this genome: NrdB (COG0208), Tdk (COG1435), Udp (COG2820), URH1 (COG1957)
